MapMan bin: Cell wall organisation > hemicellulose > xylan > biosynthesis
Species: Lolium perenne
Database: MapMan bin assignment (PLAZA 5.0)
Identifier: 21.2.2.1
Parent bin: Cell wall organisation > hemicellulose > xylan
Child terms with annotated genes: Cell wall organisation > hemicellulose > xylan > biosynthesis > galacturonosyltransferase (5); Cell wall organisation > hemicellulose > xylan > biosynthesis > glucuronosyltransferase activities (7); Cell wall organisation > hemicellulose > xylan > biosynthesis > xylosyltransferase activities (13); Cell wall organisation > hemicellulose > xylan > biosynthesis > xylan alpha-1,3-arabinosyltransferase (2)

Cell wall organisation > hemicellulose > xylan > biosynthesis > galacturonosyltransferase (5):
V3.Lp_chr4_0G22148, V3.Lp_chr4_0G18512, V3.Lp_chr2_0G18276, V3.Lp_chr2_0G3532, V3.Lp_chr4_0G8116

Cell wall organisation > hemicellulose > xylan > biosynthesis > glucuronosyltransferase activities (7):
V3.Lp_chr1_0G12116, V3.Lp_chr6_0G10006, V3.Lp_chr4_0G28350, V3.Lp_chr2_0G14318, V3.Lp_chr4_0G24978, V3.Lp_chr3_0G21174, V3.Lp_chr1_0G10648

Cell wall organisation > hemicellulose > xylan > biosynthesis > xylosyltransferase activities (13):
- V3.Lp_chr1_0G18016
- V3.Lp_chr1_0G1870
- V3.Lp_chr1_0G6724
- V3.Lp_chr2_0G15046
- V3.Lp_chr2_0G1686
- V3.Lp_chr3_0G14646
- V3.Lp_chr3_0G18782
- V3.Lp_chr3_0G22858
- V3.Lp_chr3_0G22862
- V3.Lp_chr4_0G19606
- V3.Lp_chr6_0G3730
- V3.Lp_chr6_0G5960
- V3.Lp_chr7_0.1G10984

Cell wall organisation > hemicellulose > xylan > biosynthesis > xylan alpha-1,3-arabinosyltransferase (2):
- V3.Lp_chr1_0G15740
- V3.Lp_chr7_0.1G4284
